Novobiocin biosynthesis - Flammeovirga yaeyamensis
KEGG pathway fya00401
Organism: Flammeovirga yaeyamensis (Prokaryotes > Bacteria > Bacteroidota > Flammeovirga)
The steps and any description are KEGG's general ones. This genome's genes are matched to them by orthology.
Class: Metabolism > Biosynthesis of other secondary metabolites

## Reactions
  L-Tyrosine <=> 3-(4-Hydroxyphenyl)pyruvate. L-Tyrosine + 2-Oxoglutarate <=> 3-(4-Hydroxyphenyl)pyruvate + L-Glutamate (R00734, EC 2.6.1.1, 2.6.1.9). Catalysed by aspartate aminotransferase: KMW28_18525; histidinol-phosphate aminotransferase: hisC (KMW28_06985).
  Prephenate => 3-(4-Hydroxyphenyl)pyruvate. Prephenate + NAD+ <=> 3-(4-Hydroxyphenyl)pyruvate + CO2 + NADH + H+ (R01728, EC 1.3.1.12). Catalysed by prephenate dehydrogenase: KMW28_06520.
